Pathway: Base excision repair - Candidatus Nitrotoga arctica
KEGG pathway narc03410
Organism: Candidatus Nitrotoga arctica (Prokaryotes > Bacteria > Betaproteobacteria > Nitrotoga)
Projected from a reference pathway through KEGG orthologs, so not all of it need apply to this organism.
Class: Genetic Information Processing > Replication and repair

## Genes
nth (NTG6680_2299): endonuclease III [K10773; EC 3.2.2.-, 4.2.99.18]
mutY (NTG6680_2819): Adenine DNA glycosylase [K03575; EC 3.2.2.31]
mutM (NTG6680_2668): DNA-formamidopyrimidine glycosylase [K10563; EC 3.2.2.23, 4.2.99.18]
NTG6680_0879: conserved protein of unknown function [K01247; EC 3.2.2.21]
NTG6680_2135: DNA-3-methyladenine glycosylase II [K01247; EC 3.2.2.21]
NTG6680_0921: Type-4 uracil-DNA glycosylase [K21929; EC 3.2.2.27]
udgb (NTG6680_1965): Type-5 uracil-DNA glycosylase [K21929; EC 3.2.2.27]
exoA (NTG6680_0180): Exodeoxyribonuclease [K01142; EC 3.1.11.2]
NTG6680_0640: Exodeoxyribonuclease III [K01142; EC 3.1.11.2]
polA (NTG6680_0154): DNA polymerase I [K02335; EC 2.7.7.7]
recJ (NTG6680_1565): ssDNA-specific exonuclease RecJ [K07462; EC 3.1.-.-]
ligA (NTG6680_1588): DNA ligase [K01972; EC 6.5.1.2]
